One subsystem of EMBL GEMs Mycoplasma opalescens ATCC 27921, a genome-scale metabolic model of Mycoplasma opalescens ATCC 27921: 9 reactions and 2 genes.
The model file names no subsystems; reactions are grouped by the subsystem or pathway that their identifiers have in BiGG, VMH, KEGG or MetaCyc, so a group may be only a fragment of its pathway.

- Hydrogen sulfide + 2 O2 -> 2 H+ + Sulfate in the cytosol. Hydrogen sulfide oxidation, no gene assigned.
- ATP [cytosol] + H2O [cytosol] + Magnesium [periplasm] -> ADP [cytosol] + H+ [cytosol] + Magnesium [cytosol] + Phosphate [cytosol]. Magnesium (Mg+2) ABC transporter (ubtake, periplasm) (EC 3.6.3.2), encoded by WP_029905686.1 or WP_051677941.1.
- Ammonium [periplasm] <-> Ammonium [cytosol]. Ammonia reversible transport (periplasm), spontaneous (no gene).
- ATP [cytosol] + H2O [cytosol] + Phosphate [periplasm] -> ADP [cytosol] + H+ [cytosol] + 2 Phosphate [cytosol]. Phosphate transport via ABC system (uptake, periplasm) (EC 3.6.3.27), no gene assigned.
- ATP [cytosol] + H2O [cytosol] + Salmochelin-S4-Fe-III [periplasm] -> ADP [cytosol] + H+ [cytosol] + Phosphate [cytosol] + Salmochelin-S4-Fe-III [cytosol]. Salmochelin S4 Fe III transport via ABC system periplasm, no gene assigned.
- FADH2 + 2 Salmochelin-S4-Fe-III -> FAD + 2 Fe2+ + 2 H+ + 2 Salmochelin-S4 in the cytosol. Salmochelin S4 Fe III reduction Fe III unloading, no gene assigned.
- H+ [periplasm] + Salmochelin-S4 [periplasm] -> H+ [cytosol] + Salmochelin-S4 [extracellular space]. Salmochelin S4 transport secretion periplasm, no gene assigned.
- ATP [cytosol] + H2O [cytosol] + Nickel [cytosol] -> ADP [cytosol] + H+ [cytosol] + Phosphate [cytosol] + Nickel [periplasm]. Nickle (Ni+2) ABC transporter (periplasm) (EC 3.6.3.24), no gene assigned.
- ATP [cytosol] + H2O [cytosol] + Nickel [periplasm] -> ADP [cytosol] + H+ [cytosol] + Nickel [cytosol] + Phosphate [cytosol]. Nickel transport via ABC system (uptake, periplasm) (EC 3.6.3.24), encoded by WP_029905686.1.

Subsystem: Inorganic Ion Transport and Metabolism